Tricarboxylic acid cycle in Sulfurimonas gotlandica GD1

Class: Carbohydrate metabolism. Proteins placed by automatic annotation (unreviewed entries).

Sub-pathway: succinate from succinyl-CoA (ligase route)
Step 1 of 1: succinate--CoA ligase (ADP-forming) (EC 6.2.1.5); succinate--CoA ligase (GDP-forming) (EC 6.2.1.4). Genes: sucC (SMGD1_2656, B6BK84), sucD (SMGD1_2657, B6BK85)
  succinate + ATP + CoA = succinyl-CoA + ADP + phosphate [RHEA:17661]
  GTP + succinate + CoA = succinyl-CoA + GDP + phosphate [RHEA:22120]

Sub-pathway: fumarate from succinate (eukaryal route)
Step 1 of 1: succinate dehydrogenase (EC 1.3.5.1). Genes: sdhA2 (SMGD1_2779, B6BJQ4)
  a quinone + succinate = fumarate + a quinol [RHEA:40523]

Sub-pathway: (S)-malate from fumarate
Step 1 of 1: fumarate hydratase (EC 4.2.1.2). Genes: fumC (SMGD1_2642, B6BK70)
  (S)-malate = fumarate + H2O [RHEA:12460]

Sub-pathway: oxaloacetate from (S)-malate (quinone route)
Step 1 of 1: malate dehydrogenase (quinone) (EC 1.1.5.4). Genes: mqo (SMGD1_2188, B6BN13)
  (S)-malate + a quinone = a quinol + oxaloacetate [RHEA:46012]

Sub-pathway: isocitrate from oxaloacetate
Step 1 of 2: citrate synthase (unknown stereospecificity) (EC 2.3.3.16); citrate (Si)-synthase (EC 2.3.3.1). Genes: gltA (SMGD1_1243, B6BGY3)
  oxaloacetate + acetyl-CoA + H2O = citrate + CoA + H(+) [RHEA:16845]
Step 2 of 2: aconitate hydratase (EC 4.2.1.3); 2-methylisocitrate dehydratase (EC 4.2.1.99). Genes: acnB (SMGD1_2643, B6BK71)
  citrate = D-threo-isocitrate [RHEA:10336]
  (2S,3R)-3-hydroxybutane-1,2,3-tricarboxylate = 2-methyl-cis-aconitate + H2O [RHEA:17941]

Not placed at a step:
Other members. Genes: acly2 (SMGD1_1941, B6BIV4)
